Organism: Rattus norvegicus (translated from human by orthology)
Evidence: text mining, prediction, high-throughput screens or automatic expansion of pathway diagrams; not curated as such by hand

Text-mined or predicted regulation:
- Transcription factors without a cited paper, each regulates transcription of [this gene product]: A0A8I5ZMQ8, Egr1, Gata3, Tfap2c [PAZAR, DoRothEA confidence D]; Atf4 [HOCOMOCO, ReMap, DoRothEA confidence C]; Esr1 [ARACNe-GTEx, PAZAR, DoRothEA confidence D]

Target: Mfap4
Identifier: D4A7W8